Organism: Cohaesibacter gelatinilyticus. Proteins placed by automatic annotation (unreviewed entries).

Member: phenylacetate--CoA ligase (EC 6.2.1.30). Genes: SAMN06265368_0822 (A0A285NCQ8)
  2-phenylacetate + ATP + CoA = phenylacetyl-CoA + AMP + diphosphate [RHEA:20956]

Pathway: phenylacetate degradation (aromatic compound metabolism) in Cohaesibacter gelatinilyticus.
